A KEGG organism pathway
Organism: Eubacterium sulci (Prokaryotes > Bacteria > Clostridia > unclassified Anaerovoracaceae)
Derived from the reference map by orthology, which does not show that the pathway is active here.

Genes
  ADJ67_04395: DNA mismatch repair protein MutS [K03555]
  ADJ67_02020: hypothetical protein [K07456]
  ADJ67_04390: hypothetical protein [K03572]
  ADJ67_02060: restriction endonuclease [K03573]
  ADJ67_01480: ATP-binding protein [K03657; EC 5.6.2.4]
  ADJ67_04425: hypothetical protein [K03601; EC 3.1.11.6]
  ADJ67_04420: hypothetical protein [K03602; EC 3.1.11.6]
  ADJ67_00535: single-stranded DNA-binding protein [K03111]
  dnaE (ADJ67_02825): DNA polymerase III subunit alpha [K02337; EC 2.7.7.7]
  ADJ67_00615: hypothetical protein [K02338; EC 2.7.7.7]
  ADJ67_05120: hypothetical protein [K02340; EC 2.7.7.7]
  ADJ67_01485: DNA ligase [K01972; EC 6.5.1.2]

This pathway is Mismatch repair - Eubacterium sulci.
KEGG pathway euu03430
Class: Genetic Information Processing > Replication and repair

DNA mismatch repair (MMR) is a highly conserved biological pathway that plays a key role in maintaining genomic stability. MMR corrects DNA mismatches generated during DNA replication, thereby preventing mutations from becoming permanent in dividing cells. MMR also suppresses homologous recombination and was recently shown to play a role in DNA damage signaling. Defects in MMR are associated with genome-wide instability, predisposition to certain types of cancer including HNPCC, resistance to certain chemotherapeutic agents, and abnormalities in meiosis and sterility in mammalian systems. The Escherichia coli MMR pathway has been extensively studied and is well characterized. In E. coli, the mismatch-activated MutS-MutL-ATP complex licenses MutH to incise the nearest unmethylated GATC sequence. UvrD and an exonuclease generate a gap. This gap is filled by pol III and DNA ligase. The GATC sites are then methylated by Dam. Several human MMR proteins have been identified based on their homology to E. coli MMR proteins. These include human homologs of MutS and MutL. Although E. coli MutS and MutL proteins are homodimers, human MutS and MutL homologs are heterodimers. The role of hemimethylated dGATC sites as a signal for strand discrimination is not conserved from E. coli to human. Human MMR is presumed to be nick-directed in vivo, and is thought to discriminate daughter and template strands using a strand-specific nick.
